Phenylalanine biosynthesis I

Organism: Triticum turgidum
Source: Plant Reactome R-TTU-1119389; GO: obsolete L-phenylalanine biosynthetic process from chorismate via phenylpyruvate (GO:0033585)

Inferred computationally, by protein orthology, from the curated rice pathway; names of forms and residue numbers follow that pathway's proteins.

Parent pathway: Amino acid biosynthesis

Steps in order:

Step 1. chorismate mutase
Reaction: CRSM [plastid stroma] => prephenate [cytosol]
Catalyst: chorismate mutase [cytosol], chorismate mutase activity (EC 5.4.99.5)
Where:
  CRSM = chorismic acid
  prephenate = prephenic acid
  chorismate mutase = any of Homologues of chorismate mutase (LOC_OS02G08410.1), Homologues of chorismate mutase (LOC_OS01G55870.1), Homologues of chorismate mutase (LOC_OS08G34290.1)
  Homologues of chorismate mutase (LOC_OS02G08410.1) = any of TRITD6Bv1G065060, TRITD6Av1G052860
  Homologues of chorismate mutase (LOC_OS01G55870.1) = any of TRITD3Av1G193520, TRITD3Bv1G175770
  Homologues of chorismate mutase (LOC_OS08G34290.1) = any of TRITD7Av1G097400, TRITD7Bv1G071520
Followed by: step 2

Step 2. prephenate dehydratase
Reaction: prephenate => phenylpyruvate + H2O + CO2
Compartment: cytosol
Catalyst: prephenate dehydratase, prephenate dehydratase activity (EC 4.2.1.51)
Where:
  phenylpyruvate = keto-phenylpyruvic acid
  prephenate dehydratase = any of TRITD5Bv1G190760, Homologues of prephenate dehydratase domain containing protein (LOC_OS10G37980.1), Homologues of P-protein (LOC_OS07G49390.1), Homologues of P-protein (LOC_OS03G17730.1)
  Homologues of prephenate dehydratase domain containing protein (LOC_OS10G37980.1) = any of TRITD1Av1G123080, TRITD1Bv1G115650
  Homologues of P-protein (LOC_OS07G49390.1) = any of TRITD2Bv1G025490, TRITD2Av1G019340
  Homologues of P-protein (LOC_OS03G17730.1) = any of TRITD4Bv1G124650, TRITD4Av1G049880, TRITD4Bv1G124740
Followed by: step 3

Step 3. aromatic amino acid transferase
Reaction: phenylpyruvate + L-Glu => L-Phe + 2OG
Compartment: cytosol
Catalyst: Homologues of aminotransferase / tyrosine transaminase, aromatic-amino-acid:2-oxoglutarate transaminase activity (EC 2.6.1.57)
Where:
  L-Glu = L-glutamate(1-)
  L-Phe = L-phenylalanine zwitterion
  2OG = 2-oxoglutarate(2-)
  Homologues of aminotransferase / tyrosine transaminase = any of TRITD6Av1G202770, TRITD3Bv1G188820, TRITD3Av1G208620, TRITD6Bv1G197710
Leads on, in another pathway, to: Conversion of cytosolic phenylpyruvate into phenylacetaldehyde (in Phenylalanine degradation III); Phenylalanine ammonia-lyase (in Phenylpropanoid biosynthesis, initial reactions)

Members (18): TRITD1Av1G123080, TRITD1Bv1G115650, TRITD2Av1G019340, TRITD2Bv1G025490, TRITD3Av1G193520, TRITD3Av1G208620, TRITD3Bv1G175770, TRITD3Bv1G188820, TRITD4Av1G049880, TRITD4Bv1G124650, TRITD4Bv1G124740, TRITD5Bv1G190760, TRITD6Av1G052860, TRITD6Av1G202770, TRITD6Bv1G065060, TRITD6Bv1G197710, TRITD7Av1G097400, TRITD7Bv1G071520